Organism: Pisum sativum
Source: MapMan bin assignment (PLAZA 5.0)

Genes assigned to this bin (1):
- Psat2g015400

MapMan bin: RNA processing > pre-mRNA splicing > U1/U2/U4/U5-associated Sm accessory ribonucleoprotein complex > component Sm-B
Identifier: 16.2.2.1
Parent bin: RNA processing > pre-mRNA splicing > U1/U2/U4/U5-associated Sm accessory ribonucleoprotein complex
